beta-Alanine metabolism in Epilithonimonas vandammei
Subsystem of 2487071.3 (emmamglass/ProbioticsAndWomensHealth), a genome-scale metabolic model of Epilithonimonas vandammei. It holds 3 reactions and 4 genes.
The model file names no subsystems; reactions are grouped by the subsystem or pathway that their identifiers have in BiGG, VMH, KEGG or MetaCyc, so a group may be only a fragment of its pathway.
The model names genes by KEGG entries, such as fba:FIC_01042. These are probably homologs, not this organism's own genes.

1. 3-aminopropanal:NAD+ oxidoreductase (rxn31895_c), EC 1.2.1.-, 1.2.1.19, 1.2.1.3
   3-Aminopropanal + H2O + NAD <-> beta-Alanine + NADH + 2 H+  (cytosol)
   Genes: fba:FIC_01042 or sld:T261_0279

2. Pantoate:Beta-Alanine Ligase (Amp-Forming) (rxn35352_c), EC 6.3.2.1
   Pantoate + ATP + beta-Alanine -> PPi + AMP + 2 H+ + PAN  (cytosol)
   Genes: eao:BD94_3256

3. L-Aspartate 1-Carboxy-Lyase (Beta-Alanine-Forming) (rxn00346_c), EC 4.1.1.11, 4.1.1.15
   L-Aspartate + H+ -> beta-Alanine + CO2  (cytosol)
   Genes: emg:BBD33_01025

Genes: fba:FIC_01042, sld:T261_0279, emg:BBD33_01025, eao:BD94_3256